Receptor: LOC110257900
Organism: Sus scrofa

Ligands in cell-cell communication lists:
- TSLP: listed by ConnectomeDB2025; inferred from the human pair; PMID 22915648